Pentose and glucuronate interconversions - Methylotenera mobilis
KEGG pathway mmb00040
Organism: Methylotenera mobilis (Prokaryotes > Bacteria > Betaproteobacteria > Methylotenera)
Projected from a reference pathway through KEGG orthologs, so not all of it need apply to this organism.
Class: Metabolism > Carbohydrate metabolism

Reactions
* UDP-glucose <=> UDP-glucuronate. UDP-glucose + H2O + 2 NAD+ <=> UDP-glucuronate + 2 NADH + 2 H+ (R00286, EC 1.1.1.22). Catalysed by UDPglucose 6-dehydrogenase: Mmol_1785.
* D-Glucose 1-phosphate => UDP-glucose. UTP + D-Glucose 1-phosphate <=> Diphosphate + UDP-glucose (R00289, EC 2.7.7.9). Catalysed by UTP--glucose-1-phosphate uridylyltransferase: Mmol_1782.
* D-Ribulose 5-phosphate <=> D-Xylulose 5-phosphate (R01529, EC 5.1.3.1). Catalysed by ribulose-phosphate 3-epimerase: Mmol_2239.
* D-Ribulose 1-phosphate <=> Glycerone phosphate + Glycolaldehyde (R12696, EC 4.1.2.17). Catalysed by L-fuculose-phosphate aldolase: Mmol_1554.
